Organism: Carica papaya
Source: MapMan bin assignment (PLAZA 5.0)

Genes assigned to this bin (2):
- Cpa.g.sc23.136
- Cpa.g.sc85.19

MapMan bin: Phytohormone action > strigolactone > perception and signal transduction > signal transducer (DLK2)
Identifier: 11.9.2.5
Parent bin: Phytohormone action > strigolactone > perception and signal transduction
